AMP biosynthesis via salvage pathway in Methanohalophilus mahii DSM 5219

Class: Purine metabolism. Proteins placed by automatic annotation (unreviewed entries).

Sub-pathway: AMP from ADP
Step 1 of 1: adenylate kinase (EC 2.7.4.3). Genes: adk (Mmah_1342, D5E6Q3)
  AMP + ATP = 2 ADP [RHEA:12973]
